Organism: Brachypodium distachyon
Source: MapMan bin assignment (PLAZA 5.0)

Genes assigned to this bin (2):
- LOC100825838 (E3 ubiquitin-protein ligase RHA1B)
- LOC100838251 (E3 ubiquitin-protein ligase RHA1B)

MapMan bin: Protein homeostasis > ubiquitin-proteasome system > ubiquitin-fold protein conjugation > ubiquitin conjugation (ubiquitylation) > ubiquitin-ligase E3 activities > RING-domain E3 ligase activities > RING-H2-class ligase activities > ubiquitin protein ligase (BRH)
Identifier: 19.2.2.1.4.3.3.8
Parent bin: Protein homeostasis > ubiquitin-proteasome system > ubiquitin-fold protein conjugation > ubiquitin conjugation (ubiquitylation) > ubiquitin-ligase E3 activities > RING-domain E3 ligase activities > RING-H2-class ligase activities
